A KEGG organism pathway
Organism: Legionella hackeliae (Prokaryotes > Bacteria > other Gammaproteobacteria > Legionella)
Genes are placed on KEGG's reference pathway by orthology. The organism may not use every step.

[Reaction sequence 1]
(1) Acetyl-CoA + Oxaloacetate <=> Citrate. Citrate + CoA <=> Acetyl-CoA + H2O + Oxaloacetate (R00351, EC 2.3.3.1). Catalysed by citrate synthase: gltA (LHA_1884).
(2) Citrate <=> Isocitrate. Citrate <=> cis-Aconitate + H2O (R01325, EC 4.2.1.3). Catalysed by aconitate hydratase: acn (LHA_1462). Then: Isocitrate <=> cis-Aconitate + H2O (R01900, EC 4.2.1.3). Catalysed by aconitate hydratase: acn. Alternatively: Citrate <=> Isocitrate (R01324, EC 4.2.1.3). Catalysed by aconitate hydratase: acn.
(3) Isocitrate => 2-Oxoglutarate. Isocitrate + NADP+ <=> Oxalosuccinate + NADPH + H+ (R01899, EC 1.1.1.42). Catalysed by isocitrate dehydrogenase: icd (LHA_1241). Then: Oxalosuccinate <=> 2-Oxoglutarate + CO2 (R00268, EC 1.1.1.42). Catalysed by isocitrate dehydrogenase: icd. Alternatively: Isocitrate + NADP+ <=> 2-Oxoglutarate + CO2 + NADPH + H+ (R00267, EC 1.1.1.42). Catalysed by isocitrate dehydrogenase: icd.
(4) 2-Oxoglutarate + Enzyme N6-(lipoyl)lysine => [Dihydrolipoyllysine-residue succinyltransferase] S-succinyldihydrolipoyllysine. 2-Oxoglutarate + Thiamin diphosphate <=> 3-Carboxy-1-hydroxypropyl-ThPP + CO2 (R00621, EC 1.2.4.2). Catalysed by 2-oxoglutarate dehydrogenase E1 component: odhA (LHA_2940). Then: 3-Carboxy-1-hydroxypropyl-ThPP + Enzyme N6-(lipoyl)lysine <=> [Dihydrolipoyllysine-residue succinyltransferase] S-succinyldihydrolipoyllysine + Thiamin diphosphate (R03316, EC 1.2.4.2). Catalysed by 2-oxoglutarate dehydrogenase E1 component: odhA. Alternatively: 2-Oxoglutarate + Enzyme N6-(lipoyl)lysine <=> [Dihydrolipoyllysine-residue succinyltransferase] S-succinyldihydrolipoyllysine + CO2 (R01700, EC 1.2.4.2). Catalysed by 2-oxoglutarate dehydrogenase E1 component: odhA.
(5) [Dihydrolipoyllysine-residue succinyltransferase] S-succinyldihydrolipoyllysine <=> Succinyl-CoA + Enzyme N6-(dihydrolipoyl)lysine. Succinyl-CoA + Enzyme N6-(dihydrolipoyl)lysine <=> CoA + [Dihydrolipoyllysine-residue succinyltransferase] S-succinyldihydrolipoyllysine (R02570, EC 2.3.1.61). Catalysed by 2-oxoglutarate dehydrogenase E2 component (dihydrolipoamide succinyltransferase): sucB (LHA_2939).
(6) Enzyme N6-(dihydrolipoyl)lysine <=> Enzyme N6-(lipoyl)lysine. Enzyme N6-(dihydrolipoyl)lysine + NAD+ <=> Enzyme N6-(lipoyl)lysine + NADH + H+ (R07618, EC 1.8.1.4). Catalysed by dihydrolipoyl dehydrogenase: lpdA (LHA_1895).
  Alternative to steps 4-5: 2-Oxoglutarate <=> Succinyl-CoA. 2 Reduced ferredoxin + Succinyl-CoA + CO2 + 2 H+ <=> 2 Oxidized ferredoxin + 2-Oxoglutarate + CoA (R01197, EC 1.2.7.11, 1.2.7.3). Catalysed by 2-oxoglutarate/2-oxoacid ferredoxin oxidoreductase subunit alpha: korA (LHA_2143); 2-oxoglutarate/2-oxoacid ferredoxin oxidoreductase subunit beta: korB (LHA_2142).
(7) Succinyl-CoA <=> Succinate. ATP + Succinate + CoA <=> ADP + Orthophosphate + Succinyl-CoA (R00405, EC 6.2.1.5). Catalysed by succinyl-CoA synthetase alpha subunit: sucD (LHA_2937); succinyl-CoA synthetase beta subunit: sucC (LHA_2938).
(8) Succinate <=> Fumarate. Quinone + Succinate <=> Hydroquinone + Fumarate (R02164, EC 1.3.5.1). Catalysed by succinate dehydrogenase flavoprotein subunit: sdhA (LHA_2942); succinate dehydrogenase iron-sulfur subunit: sdhB (LHA_2941); succinate dehydrogenase cytochrome b subunit: sdhC (LHA_2944); succinate dehydrogenase membrane anchor subunit: sdhD (LHA_2943).
(9) Fumarate <=> (S)-Malate. (S)-Malate <=> Fumarate + H2O (R01082, EC 4.2.1.2). Catalysed by fumarate hydratase, class I: fumB (LHA_2524); fumarate hydratase, class II: fumC (LHA_3210).
(10) (S)-Malate <=> Oxaloacetate. (S)-Malate + NAD+ <=> Oxaloacetate + NADH + H+ (R00342, EC 1.1.1.37). Catalysed by malate dehydrogenase: mdh (LHA_0553).

[Reaction sequence 2]
(1) Pyruvate + Thiamin diphosphate => 2-(alpha-Hydroxyethyl)thiamine diphosphate. Pyruvate + Thiamin diphosphate <=> 2-(alpha-Hydroxyethyl)thiamine diphosphate + CO2 (R00014, EC 1.2.4.1). Catalysed by pyruvate dehydrogenase E1 component: aceE (LHA_1897).
(2) 2-(alpha-Hydroxyethyl)thiamine diphosphate + Enzyme N6-(lipoyl)lysine <=> [Dihydrolipoyllysine-residue acetyltransferase] S-acetyldihydrolipoyllysine + Thiamin diphosphate (R03270, EC 1.2.4.1). Catalysed by pyruvate dehydrogenase E1 component: aceE.
(3) [Dihydrolipoyllysine-residue acetyltransferase] S-acetyldihydrolipoyllysine <=> Acetyl-CoA + Enzyme N6-(dihydrolipoyl)lysine. Acetyl-CoA + Enzyme N6-(dihydrolipoyl)lysine <=> CoA + [Dihydrolipoyllysine-residue acetyltransferase] S-acetyldihydrolipoyllysine (R02569, EC 2.3.1.12). Catalysed by pyruvate dehydrogenase E2 component (dihydrolipoyllysine-residue acetyltransferase): aceF (LHA_1896).
  Alternative to steps 1-3: Pyruvate => Acetyl-CoA. Pyruvate + CoA + NAD+ <=> Acetyl-CoA + CO2 + NADH + H+ (R00209, EC 1.2.1.104). Catalysed by pyruvate dehydrogenase E1 component: aceE; dihydrolipoyl dehydrogenase: lpdA; pyruvate dehydrogenase E2 component (dihydrolipoyllysine-residue acetyltransferase): aceF. Alternatively: 2 Reduced ferredoxin + Acetyl-CoA + CO2 + 2 H+ <=> 2 Oxidized ferredoxin + Pyruvate + CoA (R01196, EC 1.2.7.11). Catalysed by 2-oxoglutarate/2-oxoacid ferredoxin oxidoreductase subunit alpha: korA; 2-oxoglutarate/2-oxoacid ferredoxin oxidoreductase subunit beta: korB.
(4) Enzyme N6-(dihydrolipoyl)lysine <=> Enzyme N6-(lipoyl)lysine. Reaction R07618 (lpdA), as in step 6 of reaction sequence 1.

[Further reactions]
  Pyruvate => Oxaloacetate. ATP + Pyruvate + HCO3- <=> ADP + Orthophosphate + Oxaloacetate (R00344, EC 6.4.1.1). Catalysed by pyruvate carboxylase subunit A: accC (LHA_2961); pyruvate carboxylase subunit B: pycB (LHA_0572).

This pathway is Citrate cycle (TCA cycle) - Legionella hackeliae.
KEGG pathway lha00020
Class: Metabolism > Carbohydrate metabolism

[Modules complete in this genome]
  Citrate cycle, first carbon oxidation, oxaloacetate => 2-oxoglutarate (M00010)
  Citrate cycle, second carbon oxidation, 2-oxoglutarate => oxaloacetate (M00011)
  Citrate cycle (TCA cycle, Krebs cycle) (M00009)
  Pyruvate oxidation, pyruvate => acetyl-CoA (M00307)
  Methylcitrate cycle (M00982)
